Serine biosynthesis in Persephonella marina EX-H1

Genome GCF_000021565.1 (Aquificota); 2 of 4 orthologous groups present.

- SerA, Phosphoglycerate dehydrogenase (COG0111; EC 1.1.1.95): PERMA_RS01650 (WP_012676553.1, 529 aa)
- GlyA, Glycine/serine hydroxymethyltransferase (COG0112; EC 2.1.2.1): PERMA_RS05490 (WP_012676094.1, 420 aa)
Not found in this genome: SerC (COG1932), SerB (COG0560)
